# Pentose and glucuronate interconversions - Klebsiella africana
KEGG pathway kar00040
Organism: Klebsiella africana (Prokaryotes > Bacteria > Enterobacteria > Klebsiella)
Projected from a reference pathway through KEGG orthologs, so not all of it need apply to this organism.
Class: Metabolism > Carbohydrate metabolism

## Glucuronate degradation, glucuronate => pyruvate + glyceraldehyde-3P (module M00061, complete in this genome)
1) D-Glucuronate <=> D-Fructuronate (R01482, EC 5.3.1.12). Catalysed by glucuronate isomerase: uxaC (LGL98_03050).
2) D-Fructuronate <=> D-Mannonate. D-Mannonate + NAD+ <=> D-Fructuronate + NADH + H+ (R02454, EC 1.1.1.57). Catalysed by fructuronate reductase: LGL98_13275.
3) D-Mannonate <=> 2-Dehydro-3-deoxy-D-gluconate. D-Mannonate <=> 2-Dehydro-3-deoxy-D-gluconate + H2O (R05606, EC 4.2.1.8). Catalysed by mannonate dehydratase: uxuA (LGL98_02540), uxuA (LGL98_07760).
4) 2-Dehydro-3-deoxy-D-gluconate <=> 2-Dehydro-3-deoxy-6-phospho-D-gluconate. ATP + 2-Dehydro-3-deoxy-D-gluconate <=> ADP + 2-Dehydro-3-deoxy-6-phospho-D-gluconate (R01541, EC 2.7.1.45). Catalysed by 2-dehydro-3-deoxygluconokinase: LGL98_01025, LGL98_01210.
5) 2-Dehydro-3-deoxy-6-phospho-D-gluconate <=> Pyruvate + D-Glyceraldehyde 3-phosphate. 2-Dehydro-3-deoxy-6-phospho-D-gluconate <=> D-Glyceraldehyde 3-phosphate + Pyruvate (R05605, EC 4.1.2.14). Catalysed by 2-dehydro-3-deoxyphosphogluconate aldolase / (4S)-4-hydroxy-2-oxoglutarate aldolase: LGL98_09075.

## Galacturonate degradation, bacteria, galacturonate => pyruvate + glyceraldehyde-3P (module M00631, complete in this genome)
1) D-Galacturonate <=> D-Tagaturonate (R01983, EC 5.3.1.12). Catalysed by glucuronate isomerase: uxaC.
2) D-Tagaturonate => D-Altronate. D-Altronate + NAD+ <=> D-Tagaturonate + NADH + H+ (R02555, EC 1.1.1.58). Catalysed by tagaturonate reductase: LGL98_12980, LGL98_21675.
3) D-Altronate => 2-Dehydro-3-deoxy-D-gluconate. D-Altronate <=> 2-Dehydro-3-deoxy-D-gluconate + H2O (R01540, EC 4.2.1.7). Catalysed by altronate hydrolase: LGL98_03055.
4) 2-Dehydro-3-deoxy-D-gluconate <=> 2-Dehydro-3-deoxy-6-phospho-D-gluconate. Reaction R01541 (LGL98_01025, LGL98_01210), as in step 4 of module M00061.
5) 2-Dehydro-3-deoxy-6-phospho-D-gluconate <=> Pyruvate + D-Glyceraldehyde 3-phosphate. Reaction R05605 (LGL98_09075), as in step 5 of module M00061.

## Further reactions
* UDP-glucose <=> UDP-glucuronate. UDP-glucose + H2O + 2 NAD+ <=> UDP-glucuronate + 2 NADH + 2 H+ (R00286, EC 1.1.1.22). Catalysed by UDPglucose 6-dehydrogenase: ugd (LGL98_08285).
* D-Xylulose <=> D-Xylulose 5-phosphate. ATP + D-Xylulose <=> ADP + D-Xylulose 5-phosphate (R01639, EC 2.7.1.17). Catalysed by xylulokinase: xylB (LGL98_00955).
* Pectin => Pectate. Pectin + n H2O <=> n Methanol + Pectate (R02362, EC 3.1.1.11). Catalysed by pectinesterase: LGL98_17335.
* D-Glucose 1-phosphate => UDP-glucose. UTP + D-Glucose 1-phosphate <=> Diphosphate + UDP-glucose (R00289, EC 2.7.7.9). Catalysed by UTP--glucose-1-phosphate uridylyltransferase: galU (LGL98_09925).
* L-Gulonate <=> D-Fructuronate. L-Gulonate + NAD+ <=> D-Fructuronate + NADH + H+ (R10848, EC 1.1.1.380). Catalysed by L-gulonate 5-dehydrogenase: LGL98_02535.
* 3-Dehydro-L-gulonate <=> (4R,5S)-4,5,6-Trihydroxy-2,3-dioxohexanoate. 3-Dehydro-L-gulonate + NAD+ <=> (4R,5S)-4,5,6-Trihydroxy-2,3-dioxohexanoate + NADH + H+ (R02637, EC 1.1.1.130). Catalysed by 3-dehydro-L-gulonate 2-dehydrogenase: yiaK (LGL98_00900).
* 3-Dehydro-L-gulonate <=> (4R,5S)-4,5,6-Trihydroxy-2,3-dioxohexanoate. 3-Dehydro-L-gulonate + NADP+ <=> (4R,5S)-4,5,6-Trihydroxy-2,3-dioxohexanoate + NADPH + H+ (R02639, EC 1.1.1.130). Catalysed by 3-dehydro-L-gulonate 2-dehydrogenase: yiaK.
* 3-Dehydro-L-gulonate => 3-Dehydro-L-gulonate 6-phosphate. 3-Dehydro-L-gulonate + ATP <=> 3-Dehydro-L-gulonate 6-phosphate + ADP (R07127, EC 2.7.1.53). Catalysed by L-xylulokinase: LGL98_00880.
* 3-Dehydro-L-gulonate 6-phosphate => L-Xylulose 5-phosphate. 3-Dehydro-L-gulonate 6-phosphate + H+ <=> L-Xylulose 5-phosphate + CO2 (R07125, EC 4.1.1.85). Catalysed by 3-dehydro-L-gulonate-6-phosphate decarboxylase: ulaD (LGL98_00875), ulaD (LGL98_22740).
* L-Xylulose <=> L-Xylulose 5-phosphate. ATP + L-Xylulose <=> ADP + L-Xylulose 5-phosphate (R01901, EC 2.7.1.53). Catalysed by L-xylulokinase: LGL98_00880.
* L-Xylulose <=> L-Xylulose 1-phosphate. ATP + L-Xylulose <=> ADP + L-Xylulose 1-phosphate (R01902, EC 2.7.1.5). Catalysed by rhamnulokinase: rhaB (LGL98_24600).
* L-Xylulose 1-phosphate <=> Glycerone phosphate + Glycolaldehyde (R01785, EC 4.1.2.19). Catalysed by rhamnulose-1-phosphate aldolase: rhaD (LGL98_24610).
* 2,5-Dioxopentanoate => 2-Oxoglutarate. 2,5-Dioxopentanoate + NADP+ + H2O <=> 2-Oxoglutarate + NADPH + H+ (R00264, EC 1.2.1.26). Catalysed by 2,5-dioxopentanoate dehydrogenase: LGL98_21755.
* D-Xylose <=> D-Xylulose (R01432, EC 5.3.1.5). Catalysed by xylose isomerase: xylA (LGL98_00950), xylA (LGL98_22165).
* 4-(4-Deoxy-alpha-D-gluc-4-enuronosyl)-D-galacturonate => 5-Dehydro-4-deoxy-D-glucuronate. 4-(4-Deoxy-alpha-D-gluc-4-enuronosyl)-D-galacturonate <=> 2 5-Dehydro-4-deoxy-D-glucuronate (R04382, EC 4.2.2.6). Catalysed by oligogalacturonide lyase: LGL98_04285.
* Digalacturonate => 4-Deoxy-L-threo-hex-4-enopyranuronate. Digalacturonate <=> 4-Deoxy-L-threo-hex-4-enopyranuronate + D-Galacturonate (R13198, EC 4.2.2.6). Catalysed by oligogalacturonide lyase: LGL98_04285.
* 4-Deoxy-L-threo-hex-4-enopyranuronate <=> 5-Dehydro-4-deoxy-D-glucuronate (R13196, EC 4.2.99.25). Catalysed by unsaturated pyranuronate lyase: LGL98_04345.
* 2-Dehydro-3-deoxy-D-gluconate <=> (4S)-4,6-Dihydroxy-2,5-dioxohexanoate. 2-Dehydro-3-deoxy-D-gluconate + NAD+ <=> (4S)-4,6-Dihydroxy-2,5-dioxohexanoate + NADH + H+ (R01542, EC 1.1.1.127). Catalysed by 2-dehydro-3-deoxy-D-gluconate 5-dehydrogenase: kduD (LGL98_04290), kduD (LGL98_14790).
* D-Ribulose 5-phosphate <=> D-Xylulose 5-phosphate (R01529, EC 5.1.3.1). Catalysed by ribulose-phosphate 3-epimerase: rpe (LGL98_01830).
* D-Arabinose <=> D-Ribulose (R01577, EC 5.3.1.3). Catalysed by L-fucose/D-arabinose isomerase: fucI (LGL98_04800).
* D-Ribulose <=> D-Ribulose 5-phosphate. ATP + D-Ribulose <=> ADP + D-Ribulose 5-phosphate (R01526, EC 2.7.1.16). Catalysed by L-ribulokinase: araB (LGL98_21130).
* D-Ribulose => D-Ribulose 1-phosphate. ATP + D-Ribulose <=> ADP + D-Ribulose 1-phosphate (R12695, EC 2.7.1.51). Catalysed by L-fuculokinase: fucK (LGL98_04795).
* D-Ribulose 1-phosphate <=> Glycerone phosphate + Glycolaldehyde (R12696, EC 4.1.2.17). Catalysed by L-fuculose-phosphate aldolase: fucA (LGL98_04810).
* L-Arabinose <=> L-Ribulose (R01761, EC 5.3.1.4). Catalysed by L-arabinose isomerase: araA (LGL98_21135).
* L-Ribulose <=> L-Ribulose 5-phosphate. ATP + L-Ribulose <=> ADP + L-Ribulose 5-phosphate (R02439, EC 2.7.1.16). Catalysed by L-ribulokinase: araB.
* L-Ribulose 5-phosphate <=> L-Xylulose 5-phosphate (R03244, EC 5.1.3.22). Catalysed by L-ribulose-5-phosphate 3-epimerase: LGL98_00870, LGL98_22735.
* L-Ribulose 5-phosphate <=> D-Xylulose 5-phosphate (R05850, EC 5.1.3.4). Catalysed by L-ribulose-5-phosphate 4-epimerase: araD (LGL98_00865), araD (LGL98_21140), LGL98_22730.

## Modules complete in this genome
* Glucuronate degradation, glucuronate => pyruvate + glyceraldehyde-3P (M00061)
* Galacturonate degradation, bacteria, galacturonate => pyruvate + glyceraldehyde-3P (M00631)
